# Glycerophospholipid metabolism - Gambusia affinis (western mosquitofish)
KEGG pathway gaf00564
Organism: Gambusia affinis (western mosquitofish) (Eukaryotes > Animals > Fishes > other Teleostei)
Derived from the reference map by orthology, which does not show that the pathway is active here.
Class: Metabolism > Lipid metabolism

Phosphatidylcholine (PC) biosynthesis, choline => PC (module M00090, complete in this genome)
1. Choline => Choline phosphate. ATP + Choline <=> ADP + Choline phosphate (R01021, EC 2.7.1.32). Catalysed by choline/ethanolamine kinase: chka (122834960), chkb (122835704).
2. Choline phosphate => CDP-choline. CTP + Choline phosphate <=> Diphosphate + CDP-choline (R01890, EC 2.7.7.15). Catalysed by choline-phosphate cytidylyltransferase: pcyt1aa (122841559), pcyt1bb (122844463), 122823899.
3. CDP-choline => Phosphatidylcholine. CDP-choline + 1,2-Diacyl-sn-glycerol <=> CMP + Phosphatidylcholine (R01321, EC 2.7.8.2). Catalysed by diacylglycerol cholinephosphotransferase: chpt1 (122826200); choline/ethanolamine phosphotransferase: cept1b (122834012).

Phosphatidylcholine (PC) biosynthesis, PE => PC (module M00091, complete in this genome)
1. Phosphatidylethanolamine => Phosphatidyl-N-methylethanolamine. S-Adenosyl-L-methionine + Phosphatidylethanolamine <=> S-Adenosyl-L-homocysteine + Phosphatidyl-N-methylethanolamine (R02056, EC 2.1.1.17). Catalysed by phosphatidylethanolamine/phosphatidyl-N-methylethanolamine N-methyltransferase: pemt (122823227).
2. Phosphatidyl-N-methylethanolamine => Phosphatidyl-N-dimethylethanolamine. S-Adenosyl-L-methionine + Phosphatidyl-N-methylethanolamine <=> S-Adenosyl-L-homocysteine + Phosphatidyl-N-dimethylethanolamine (R03424, EC 2.1.1.71). Catalysed by phosphatidylethanolamine/phosphatidyl-N-methylethanolamine N-methyltransferase: pemt.
3. Phosphatidyl-N-dimethylethanolamine => Phosphatidylcholine. S-Adenosyl-L-methionine + Phosphatidyl-N-dimethylethanolamine <=> S-Adenosyl-L-homocysteine + Phosphatidylcholine (R01320, EC 2.1.1.71). Catalysed by phosphatidylethanolamine/phosphatidyl-N-methylethanolamine N-methyltransferase: pemt.

Phosphatidylethanolamine (PE) biosynthesis, ethanolamine => PE (module M00092, complete in this genome)
1. Ethanolamine => Ethanolamine phosphate. ATP + Ethanolamine <=> ADP + Ethanolamine phosphate (R01468, EC 2.7.1.82). Catalysed by ethanolamine kinase: etnk1 (122826694), etnk2 (122834166), 122835675; choline/ethanolamine kinase: chka, chkb.
2. Ethanolamine phosphate => CDP-ethanolamine. CTP + Ethanolamine phosphate <=> Diphosphate + CDP-ethanolamine (R02038, EC 2.7.7.14). Catalysed by ethanolamine-phosphate cytidylyltransferase: pcyt2 (122829662), 122821797.
3. CDP-ethanolamine => Phosphatidylethanolamine. CDP-ethanolamine + 1,2-Diacyl-sn-glycerol <=> CMP + Phosphatidylethanolamine (R02057, EC 2.7.8.1). Catalysed by ethanolaminephosphotransferase: selenoi (122825248); choline/ethanolamine phosphotransferase: cept1b.

Phosphatidylethanolamine (PE) biosynthesis, PA => PS => PE (module M00093, partly present)
1. Phosphatidate => CDP-diacylglycerol. CTP + Phosphatidate <=> Diphosphate + CDP-diacylglycerol (R01799, EC 2.7.7.41). Catalysed by phosphatidate cytidylyltransferase: cds1 (122828185), cds2 (122828449).
2. CDP-diacylglycerol => Phosphatidylserine. Reaction R01800. No gene is listed for this step.
3. Phosphatidylserine => Phosphatidylethanolamine. Phosphatidylserine <=> Phosphatidylethanolamine + CO2 (R02055, EC 4.1.1.65). Catalysed by phosphatidylserine decarboxylase: pisd (122846758).

Further reactions
* Choline => Acetylcholine. Acetyl-CoA + Choline <=> CoA + Acetylcholine (R01023, EC 2.3.1.6). Catalysed by choline O-acetyltransferase: 122823272, chata (122843031).
* Acetylcholine => Choline. Acetylcholine + H2O <=> Choline + Acetate (R01026, EC 3.1.1.7). Catalysed by acetylcholinesterase: ache (122820465), 122826672.
* Choline phosphate => Choline. Choline phosphate + H2O <=> Choline + Orthophosphate (R06871, EC 3.1.3.75). Catalysed by phosphoethanolamine/phosphocholine phosphatase: 122823649, phospho1 (122822549).
* Phosphatidylcholine => Phosphatidate. Phosphatidylcholine + H2O <=> Phosphatidate + Choline (R01310, EC 3.1.4.4). Catalysed by phospholipase D1/2: pld1a (122845683), 122824383, pld2 (122845191); phospholipase D3/4: 122846224, pld7 (122837211), pld3 (122832884).
* Phosphatidate => 1,2-Diacyl-sn-glycerol. Phosphatidate + H2O <=> 1,2-Diacyl-sn-glycerol + Orthophosphate (R02239, EC 3.1.3.4). Catalysed by phospholipid phosphatase: plpp2a (122846250), plpp1a (122846840), 122841467, 122827650, plpp2b (122839066), plpp3 (122839200), ppap2d (122821597), 122829715; phosphatidate phosphatase LPIN: lpin1a (122843958), lpin2 (122841851), 122824296, lpin1b (122825469), zgc:123305 (122833781); diacylglycerol diphosphate phosphatase / phosphatidate phosphatase: plpp4 (122842233), plpp5 (122826616).
* 1,2-Diacyl-sn-glycerol => Phosphatidate. ATP + 1,2-Diacyl-sn-glycerol <=> ADP + Phosphatidate (R02240, EC 2.7.1.107). Catalysed by diacylglycerol kinase (ATP): dgke (122830151), 122837112, dgkb (122831238), dgkaa (122832159), dgki (122826214), 122832818, si:dkey-172j4.3 (122819926), dgkab (122834650), dgkg (122839488), dgkh (122839610), dgkzb (122836176).
* Phosphatidylcholine => 1-Acyl-sn-glycero-3-phosphocholine. Phosphatidylcholine + H2O <=> 1-Acyl-sn-glycero-3-phosphocholine + Fatty acid (R01315, EC 3.1.1.4). Catalysed by secretory phospholipase A2: proca1 (122833061), 122819596, pla2g3 (122819710), 122827867, pla2g10 (122821499), 122828290, 122828291, pla2g12b (122842916), 122829058, pla2g12a (122829097); phospholipase B1, membrane-associated: plb1 (122846558), 122825857; cytosolic phospholipase A2: pla2g4ab (122838744), 122821315; calcium-independent phospholipase A2: pla2g6 (122829972); HRAS-like suppressor 3: 122846165, 122836962, plaat1l (122826947), 122827777.
* 1-Acyl-sn-glycero-3-phosphocholine => Phosphatidylcholine. Acyl-CoA + 1-Acyl-sn-glycero-3-phosphocholine <=> CoA + Phosphatidylcholine (R01318, EC 2.3.1.23). Catalysed by lysophosphatidylcholine acyltransferase / lyso-PAF acetyltransferase: 122831141, lpcat2 (122840694), lpcat1 (122843627); lysophospholipid acyltransferase: lpcat4 (122819906); lysophospholipid acyltransferase 5: lpcat3 (122830991).
* Phosphatidylcholine => 2-Acyl-sn-glycero-3-phosphocholine. Phosphatidylcholine + H2O <=> 2-Acyl-sn-glycero-3-phosphocholine + Fatty acid (R01316, EC 3.1.1.32). Catalysed by HRAS-like suppressor 3: 122846165, 122836962, plaat1l, 122827777.
* Phosphatidylcholine => 1-Acyl-sn-glycero-3-phosphocholine. Phosphatidylcholine + Sterol <=> 1-Acyl-sn-glycero-3-phosphocholine + Steryl ester (R02114, EC 2.3.1.43). Catalysed by lecithin-cholesterol acyltransferase: lcat (122835881).
* 1-Acyl-sn-glycero-3-phosphocholine => sn-Glycero-3-phosphocholine. 1-Acyl-sn-glycero-3-phosphocholine + H2O <=> sn-Glycero-3-phosphocholine + Fatty acid (R02746, EC 3.1.1.5). Catalysed by lysophospholipase I: lypla1 (122824073); lysophospholipase III: pla2g15 (122835882); phospholipase B1, membrane-associated: plb1, 122825857; lysophospholipid hydrolase: pnpla7a (122819243), pnpla7b (122827737), pnpla6 (122829761).
* sn-Glycero-3-phosphocholine => sn-Glycerol 3-phosphate + Choline. sn-Glycero-3-phosphocholine + H2O <=> Choline + sn-Glycerol 3-phosphate (R01030, EC 3.1.4.2). Catalysed by glycerophosphocholine phosphodiesterase GPCPD1: gpcpd1 (122825015).
* sn-Glycerol 3-phosphate <=> Glycerone phosphate. sn-Glycerol 3-phosphate + NAD+ <=> Glycerone phosphate + NADH + H+ (R00842, EC 1.1.1.8). Catalysed by glycerol-3-phosphate dehydrogenase (NAD+): 122827223, 122839163, gpd1b (122834554).
* Glycerone phosphate => Acylglycerone phosphate. Acyl-CoA + Glycerone phosphate <=> CoA + Acylglycerone phosphate (R01013, EC 2.3.1.42). Catalysed by glyceronephosphate O-acyltransferase: gnpat2 (122824951), gnpat (122825092).
* 1-Acyl-sn-glycerol 3-phosphate => Phosphatidate. Phosphatidate + CoA <=> 1-Acyl-sn-glycerol 3-phosphate + Acyl-CoA (R02241, EC 2.3.1.51). Catalysed by lysophosphatidate acyltransferase: agpat2 (122819227); lysocardiolipin and lysophospholipid acyltransferase: lclat1 (122845578); lysophospholipid acyltransferase 1/2: mboat2a (122846363), mboat1 (122831320), mboat2b (122825639); lysophosphatidic acid acyltransferase / lysophosphatidylinositol acyltransferase: agpat4 (122842184), agpat3 (122839946); lysophosphatidiate acyltransferase: agpat5 (122842330).
* sn-Glycerol 3-phosphate <=> Glycerone phosphate. sn-Glycerol 3-phosphate + FAD <=> Glycerone phosphate + FADH2 (R00848, EC 1.1.5.3). Catalysed by glycerol-3-phosphate dehydrogenase: gpd2 (122827373).
* sn-Glycerol 3-phosphate => 1-Acyl-sn-glycerol 3-phosphate. sn-Glycerol 3-phosphate + Acyl-CoA <=> 1-Acyl-sn-glycerol 3-phosphate + CoA (R00851, EC 2.3.1.15). Catalysed by glycerol-3-phosphate O-acyltransferase 1/2: gpam (122823233), gpat2 (122826771); glycerol-3-phosphate O-acyltransferase 3/4: gpat3 (122846938), 122847158, 122828052, agpat9l (122828872).
* CDP-glycerol => sn-Glycerol 3-phosphate. CDP-glycerol + H2O <=> CMP + sn-Glycerol 3-phosphate (R00855, EC 3.6.1.16). Catalysed by manganese-dependent ADP-ribose/CDP-alcohol diphosphatase: adprm (122823157).
* Phosphatidylcholine => Phosphatidylserine. Phosphatidylcholine + L-Serine <=> Phosphatidylserine + Choline (R07377). Catalysed by phosphatidylserine synthase 1: ptdss1a (122831457), ptdss1b (122843289).
* Phosphatidylserine => 2-Acyl-sn-glycero-3-phosphoserine. Phosphatidylserine + H2O <=> 2-Acyl-sn-glycero-3-phosphoserine + Fatty acid (R04034, EC 3.1.1.111, 3.1.1.32). Catalysed by phosphatidylserine sn-1 acylhydrolase: pla1a (122839769); HRAS-like suppressor 3: 122846165, 122836962, plaat1l, 122827777.
* 2-Acyl-sn-glycero-3-phosphocholine => sn-Glycero-3-phosphocholine. 2-Acyl-sn-glycero-3-phosphocholine + H2O <=> sn-Glycero-3-phosphocholine + Fatty acid (R02747, EC 3.1.1.5). Catalysed by lysophospholipase II: lypla2 (122843143); phospholipase B1, membrane-associated: plb1, 122825857; lysophospholipid hydrolase: pnpla7a, pnpla7b, pnpla6.
* Phosphatidylethanolamine => Phosphatidate. Phosphatidylethanolamine + H2O <=> Ethanolamine + Phosphatidate (R02051, EC 3.1.4.4). Catalysed by phospholipase D1/2: pld1a, 122824383, pld2; phospholipase D3/4: 122846224, pld7, pld3.
* Ethanolamine phosphate => Acetaldehyde. Ethanolamine phosphate + H2O <=> Acetaldehyde + Ammonia + Orthophosphate (R00748, EC 4.2.3.2). Catalysed by ethanolamine-phosphate phospho-lyase: etnppl (122820618).
* Ethanolamine phosphate => N-Methylethanolamine phosphate. S-Adenosyl-L-methionine + Ethanolamine phosphate <=> S-Adenosyl-L-homocysteine + N-Methylethanolamine phosphate (R02037, EC 2.1.1.103). Catalysed by phosphoethanolamine N-methyltransferase: pmt (122836935).
* N-Methylethanolamine phosphate => Phosphodimethylethanolamine. S-Adenosyl-L-methionine + N-Methylethanolamine phosphate <=> S-Adenosyl-L-homocysteine + Phosphodimethylethanolamine (R06868, EC 2.1.1.103). Catalysed by phosphoethanolamine N-methyltransferase: pmt.
* Phosphodimethylethanolamine => Choline phosphate. S-Adenosyl-L-methionine + Phosphodimethylethanolamine <=> S-Adenosyl-L-homocysteine + Choline phosphate (R06869, EC 2.1.1.103). Catalysed by phosphoethanolamine N-methyltransferase: pmt.
* Ethanolamine phosphate => Ethanolamine. Ethanolamine phosphate + H2O <=> Ethanolamine + Orthophosphate (R06870, EC 3.1.3.75). Catalysed by phosphoethanolamine/phosphocholine phosphatase: 122823649, phospho1.
* Phosphatidylethanolamine => 1-Acyl-sn-glycero-3-phosphoethanolamine. Phosphatidylethanolamine + H2O <=> 1-Acyl-sn-glycero-3-phosphoethanolamine + Fatty acid (R02053, EC 3.1.1.4). Catalysed by secretory phospholipase A2: proca1, 122819596, pla2g3, 122827867, pla2g10, 122828290, 122828291, pla2g12b, 122829058, pla2g12a; phospholipase B1, membrane-associated: plb1, 122825857; cytosolic phospholipase A2: pla2g4ab, 122821315; calcium-independent phospholipase A2: pla2g6; HRAS-like suppressor 3: 122846165, 122836962, plaat1l, 122827777.
* 1-Acyl-sn-glycero-3-phosphoethanolamine => sn-Glycero-3-phosphoethanolamine. 1-Acyl-sn-glycero-3-phosphoethanolamine + H2O <=> Fatty acid + sn-Glycero-3-phosphoethanolamine (R03416, EC 3.1.1.5). Catalysed by lysophospholipase I: lypla1; phospholipase B1, membrane-associated: plb1, 122825857; lysophospholipid hydrolase: pnpla7a, pnpla7b, pnpla6.
* sn-Glycero-3-phosphoethanolamine => Ethanolamine + sn-Glycerol 3-phosphate. sn-Glycero-3-phosphoethanolamine + H2O <=> Ethanolamine + sn-Glycerol 3-phosphate (R01470, EC 3.1.4.2). Catalysed by glycerophosphocholine phosphodiesterase GPCPD1: gpcpd1.
* 1-Acyl-sn-glycero-3-phosphoethanolamine => Phosphatidylethanolamine. Phosphatidylethanolamine + CoA <=> 1-Acyl-sn-glycero-3-phosphoethanolamine + Acyl-CoA (R04480, EC 2.3.1.23). Catalysed by lysophospholipid acyltransferase: lpcat4; lysophospholipid acyltransferase 5: lpcat3; lysophospholipid acyltransferase 1/2: mboat2a, mboat1, mboat2b.
* Phosphatidylethanolamine => 2-Acyl-sn-glycero-3-phosphoethanolamine. Phosphatidylethanolamine + H2O <=> 2-Acyl-sn-glycero-3-phosphoethanolamine + Fatty acid (R02054, EC 3.1.1.32). Catalysed by HRAS-like suppressor 3: 122846165, 122836962, plaat1l, 122827777.
* 2-Acyl-sn-glycero-3-phosphoethanolamine => sn-Glycero-3-phosphoethanolamine. 2-Acyl-sn-glycero-3-phosphoethanolamine + H2O <=> Fatty acid + sn-Glycero-3-phosphoethanolamine (R03417, EC 3.1.1.5). Catalysed by lysophospholipase II: lypla2; phospholipase B1, membrane-associated: plb1, 122825857; lysophospholipid hydrolase: pnpla7a, pnpla7b, pnpla6.
* Phosphatidylethanolamine => Phosphatidylserine. Phosphatidylethanolamine + L-Serine <=> Phosphatidylserine + Ethanolamine (R07376, EC 2.7.8.29). Catalysed by phosphatidylserine synthase 2: ptdss2 (122835925).
* CDP-diacylglycerol => Phosphatidylglycerophosphate. CDP-diacylglycerol + sn-Glycerol 3-phosphate <=> CMP + Phosphatidylglycerophosphate (R01801, EC 2.7.8.5). Catalysed by CDP-diacylglycerol---glycerol-3-phosphate 3-phosphatidyltransferase: 122822705.
* Monolysocardiolipin => Cardiolipin. Acyl-CoA + Monolysocardiolipin <=> CoA + Cardiolipin (R09037, EC 2.3.1.-). Catalysed by monolysocardiolipin acyltransferase: tafazzin (122830691); lysocardiolipin and lysophospholipid acyltransferase: lclat1.
* CDP-diacylglycerol => 1-Phosphatidyl-D-myo-inositol. CDP-diacylglycerol + myo-Inositol <=> CMP + 1-Phosphatidyl-D-myo-inositol (R01802, EC 2.7.8.11). Catalysed by CDP-diacylglycerol--inositol 3-phosphatidyltransferase: cdipt (122821647).
* 1-Acylglycerophosphoinositol => 1-Phosphatidyl-D-myo-inositol. Acyl-CoA + 1-Acylglycerophosphoinositol <=> CoA + 1-Phosphatidyl-D-myo-inositol (R09034, EC 2.3.1.-). Catalysed by lysocardiolipin and lysophospholipid acyltransferase: lclat1; lysophospholipid acyltransferase 7: mboat7 (122830546); lysophosphatidic acid acyltransferase / lysophosphatidylinositol acyltransferase: agpat4, agpat3.
* 1-Acyl-sn-glycero-3-phosphoserine => Phosphatidylserine. Acyl-CoA + 1-Acyl-sn-glycero-3-phosphoserine <=> CoA + Phosphatidylserine (R09035, EC 2.3.1.-). Catalysed by lysophospholipid acyltransferase: lpcat4; lysophospholipid acyltransferase 5: lpcat3; lysophospholipid acyltransferase 1/2: mboat2a, mboat1, mboat2b.
* 1-Acyl-sn-glycero-3-phosphoglycerol => Phosphatidylglycerol. Acyl-CoA + 1-Acyl-sn-glycero-3-phosphoglycerol <=> CoA + Phosphatidylglycerol (R09036, EC 2.3.1.-). Catalysed by lysophosphatidylcholine acyltransferase / lyso-PAF acetyltransferase: 122831141, lpcat2, lpcat1; lysophospholipid acyltransferase: lpcat4; lysocardiolipin and lysophospholipid acyltransferase: lclat1; lysophosphatidylglycerol acyltransferase 1: lpgat1 (122825746).

Compounds on the reference map, across all species
Acyl-CoA; L-Serine; Acetaldehyde; sn-Glycerol 3-phosphate; Glycerone phosphate; Choline; Phosphatidylcholine; Ethanolamine; CDP-diacylglycerol; CDP-choline; Phosphatidylglycerol; Ethanolamine phosphate; Phosphatidylethanolamine; Phosphatidate; CDP-glycerol; CDP-ethanolamine; Choline phosphate; sn-Glycerol 1-phosphate; 1,2-Diacyl-sn-glycerol; sn-Glycero-3-phosphocholine; 1-Acyl-sn-glycerol 3-phosphate; 1-Phosphatidyl-D-myo-inositol; N-Methylethanolamine phosphate; sn-Glycero-3-phosphoethanolamine; Phosphatidyl-N-methylethanolamine; Acetylcholine; Phosphatidylserine; Acylglycerone phosphate; 1-Acylglycerophosphoinositol; L-Serine-phosphoethanolamine; Phosphatidylglycerophosphate; 2-Acyl-sn-glycerol 3-phosphate; 1-Acyl-sn-glycero-3-phosphocholine; 2-Acyl-sn-glycero-3-phosphocholine; Phosphatidyl-N-dimethylethanolamine; 1-Acyl-sn-glycero-3-phosphoethanolamine; 3-(O-Geranylgeranyl)-sn-glycerol 1-phosphate; 2,3-Bis-(O-geranylgeranyl)-sn-glycerol 1-phosphate; 2-Acyl-sn-glycero-3-phosphoethanolamine; 2-Acyl-sn-glycero-3-phosphoserine; Aminoacyl-phosphatidylglycerol; Cardiolipin; Triethanolamine; Diethanolamine; Phosphodimethylethanolamine; CDP-2,3-bis-(O-geranylgeranyl)-sn-glycerol; 1-Acyl-sn-glycero-3-phosphoserine; 1-Acyl-sn-glycero-3-phosphoglycerol; Monolysocardiolipin; Diacylglycerylhomoserine; Diacylglyceryl-N,N,N-trimethylhomoserine; 2,3-Bis-(O-geranylgeranyl)-sn-glycero-1-phospho-L-serine; 2,3-Bis-(O-phytanyl)-sn-glycerol 1-phosphate; Heptaprenylglyceryl phosphate; Heptaprenylglycerol; Diacetylheptaprenylglycerol

Modules complete in this genome
* Phosphatidylcholine (PC) biosynthesis, choline => PC (M00090)
* Phosphatidylcholine (PC) biosynthesis, PE => PC (M00091)
* Phosphatidylethanolamine (PE) biosynthesis, ethanolamine => PE (M00092)

Related pathways
* Glycolysis / Gluconeogenesis; Glycine, serine and threonine metabolism; Glycerolipid metabolism; Inositol phosphate metabolism; Glycosylphosphatidylinositol (GPI)-anchor biosynthesis; Ether lipid metabolism; Pyruvate metabolism
